MapMan bin: Cell cycle organisation > organellar DNA replication > DNA recombination > recombination mediator (RAD52)
Species: Sorghum bicolor
Database: MapMan bin assignment (PLAZA 5.0)
Identifier: 13.5.7.2
Parent bin: Cell cycle organisation > organellar DNA replication > DNA recombination

Genes assigned to this bin (3):
- LOC110433921 (DNA repair RAD52-like protein 1, mitochondrial)
- LOC8058991 (DNA repair RAD52-like protein 2, chloroplastic)
- LOC8061404 (DNA repair RAD52-like protein 2, chloroplastic)
